# Cell cycle organisation > mitosis and meiosis > chromatin condensation > condensin II complex > component CAP-D2B

Organism: Helianthus annuus
Source: MapMan bin assignment (PLAZA 5.0)

Genes assigned to this bin (1):
- HanXRQChr16g0501031

Identifier: 13.3.1.3.1
Parent bin: Cell cycle organisation > mitosis and meiosis > chromatin condensation > condensin II complex
